A KEGG organism pathway
Organism: Comamonas flocculans (Prokaryotes > Bacteria > Betaproteobacteria > Comamonas)
Projected from a reference pathway through KEGG orthologs, so not all of it need apply to this organism.

Reaction sequence 1 (genes listed for only part of it)
Step 1: Tetrahydrofolate <=> 5,10-Methylenetetrahydrofolate. 5,10-Methylenetetrahydrofolate + Glycine + H2O <=> Tetrahydrofolate + L-Serine (R00945, EC 2.1.2.1). Catalysed by glycine hydroxymethyltransferase: FOZ74_15345.
Step 2: 5,10-Methylenetetrahydrofolate <=> 5,10-Methenyltetrahydrofolate. 5,10-Methylenetetrahydrofolate + NADP+ <=> 5,10-Methenyltetrahydrofolate + NADPH (R01220, EC 1.5.1.5). Catalysed by methylenetetrahydrofolate dehydrogenase (NADP+) / methenyltetrahydrofolate cyclohydrolase: FOZ74_00070.
Step 3: 5,10-Methenyltetrahydrofolate <=> 10-Formyltetrahydrofolate. 5,10-Methenyltetrahydrofolate + H2O <=> 10-Formyltetrahydrofolate + H+ (R01655, EC 3.5.4.9). Catalysed by methylenetetrahydrofolate dehydrogenase (NADP+) / methenyltetrahydrofolate cyclohydrolase: FOZ74_00070.
Step 4: 10-Formyltetrahydrofolate <=> Tetrahydrofolate. Reaction R00943. No gene is listed for this step.

Reaction sequence 2 (genes listed for only part of it)
Step 1: L-Methionine => S-Adenosyl-L-methionine. Orthophosphate + Diphosphate + S-Adenosyl-L-methionine <=> ATP + L-Methionine + H2O (R00177, EC 2.5.1.6). Catalysed by S-adenosylmethionine synthetase: FOZ74_11865.
Step 2: S-Adenosyl-L-methionine => S-Adenosyl-L-homocysteine. Reaction R04858. No gene is listed for this step.
Step 3: S-Adenosyl-L-homocysteine => L-Homocysteine. S-Adenosyl-L-homocysteine + H2O <=> Adenosine + L-Homocysteine (R00192, EC 3.13.2.1). Catalysed by adenosylhomocysteinase: FOZ74_04415.
Step 4: L-Serine + L-Homocysteine => L-Cystathionine. Reaction R01290. No gene is listed for this step.

Further reactions
  5-Methyltetrahydrofolate <=> Tetrahydrofolate. 5-Methyltetrahydrofolate + L-Homocysteine <=> Tetrahydrofolate + L-Methionine (R00946, EC 2.1.1.13). Catalysed by 5-methyltetrahydrofolate--homocysteine methyltransferase: FOZ74_08075, metH (FOZ74_08110).
  Tetrahydrofolate <=> 5,10-Methylenetetrahydrofolate. [Protein]-S8-aminomethyldihydrolipoyllysine + Tetrahydrofolate <=> Dihydrolipoylprotein + 5,10-Methylenetetrahydrofolate + Ammonia (R04125, EC 2.1.2.10). Catalysed by glycine cleavage system T protein (aminomethyltransferase): gcvT (FOZ74_00675).
  5,10-Methylenetetrahydrofolate <=> Dihydrofolate. dUMP + 5,10-Methylenetetrahydrofolate <=> Dihydrofolate + dTMP (R02101, EC 2.1.1.45). Catalysed by thymidylate synthase: FOZ74_14985.
  Dihydrofolate <=> Tetrahydrofolate. Tetrahydrofolate + NAD+ <=> Dihydrofolate + NADH + H+ (R00936, EC 1.5.1.3). Catalysed by dihydrofolate reductase: FOZ74_13195.
  Dihydrofolate <=> Tetrahydrofolate. Tetrahydrofolate + NADP+ <=> Dihydrofolate + NADPH + H+ (R00939, EC 1.5.1.3). Catalysed by dihydrofolate reductase: FOZ74_13195.
  5,10-Methylenetetrahydrofolate => 5-Methyltetrahydrofolate. 5-Methyltetrahydrofolate + NAD+ <=> 5,10-Methylenetetrahydrofolate + NADH + H+ (R07168, EC 1.5.1.54). Catalysed by methylenetetrahydrofolate reductase (NADH): metF (FOZ74_04410).
  5,10-Methenyltetrahydrofolate => Folinic acid. Folinic acid <=> 5,10-Methenyltetrahydrofolate + H2O (R02300, EC 2.1.2.10). Catalysed by glycine cleavage system T protein (aminomethyltransferase): gcvT.
  Folinic acid => 5,10-Methenyltetrahydrofolate. ATP + Folinic acid + H+ <=> ADP + Orthophosphate + 5,10-Methenyltetrahydrofolate (R02301, EC 6.3.3.2). Catalysed by 5-formyltetrahydrofolate cyclo-ligase: FOZ74_09225.
  5,10-Methenyltetrahydrofolate => Tetrahydrofolate. 5'-Phosphoribosylglycinamide + 5,10-Methenyltetrahydrofolate + H2O <=> 5'-Phosphoribosyl-N-formylglycinamide + Tetrahydrofolate (R04326, EC 2.1.2.2). Catalysed by phosphoribosylglycinamide formyltransferase 1: FOZ74_01750.
  10-Formyltetrahydrofolate => Tetrahydrofolate. 10-Formyltetrahydrofolate + H2O <=> Formate + Tetrahydrofolate (R00944, EC 3.5.1.10). Catalysed by formyltetrahydrofolate deformylase: purU (FOZ74_04890).
  10-Formyltetrahydrofolate <=> Tetrahydrofolate. 10-Formyltetrahydrofolate + 5'-Phosphoribosylglycinamide <=> Tetrahydrofolate + 5'-Phosphoribosyl-N-formylglycinamide (R04325, EC 2.1.2.2). Catalysed by phosphoribosylglycinamide formyltransferase 1: FOZ74_01750.
  10-Formyltetrahydrofolate <=> Tetrahydrofolate. 10-Formyltetrahydrofolate + 1-(5'-Phosphoribosyl)-5-amino-4-imidazolecarboxamide <=> Tetrahydrofolate + 1-(5'-Phosphoribosyl)-5-formamido-4-imidazolecarboxamide (R04560, EC 2.1.2.3). Catalysed by phosphoribosylaminoimidazolecarboxamide formyltransferase / IMP cyclohydrolase: purH (FOZ74_04570).
  Folate => Tetrahydrofolate. Tetrahydrofolate + 2 NAD+ <=> Folate + 2 NADH + 2 H+ (R00937, EC 1.5.1.3). Catalysed by dihydrofolate reductase: FOZ74_13195.
  Folate => Tetrahydrofolate. Tetrahydrofolate + 2 NADP+ <=> Folate + 2 NADPH + 2 H+ (R00940, EC 1.5.1.3). Catalysed by dihydrofolate reductase: FOZ74_13195.
  Folate <=> Dihydrofolate. Dihydrofolate + NAD+ <=> Folate + NADH + H+ (R02235, EC 1.5.1.3). Catalysed by dihydrofolate reductase: FOZ74_13195.
  Folate <=> Dihydrofolate. Dihydrofolate + NADP+ <=> Folate + NADPH + H+ (R02236, EC 1.5.1.3). Catalysed by dihydrofolate reductase: FOZ74_13195.

Other genes on the map
  gcvP (FOZ74_00685): aminomethyl-transferring glycine dehydrogenase [K00281; EC 1.4.4.2]
  lpdA (FOZ74_00045): dihydrolipoyl dehydrogenase [K00382; EC 1.8.1.4]
  lpdA (FOZ74_09335): dihydrolipoyl dehydrogenase [K00382; EC 1.8.1.4]
  lpdA (FOZ74_11355): dihydrolipoyl dehydrogenase [K00382; EC 1.8.1.4]
  gcvH (FOZ74_00680): glycine cleavage system protein GcvH [K02437]

The pathway described above: One carbon pool by folate - Comamonas flocculans
KEGG pathway cof00670
Class: Metabolism > Metabolism of cofactors and vitamins

Modules complete in this genome
  Tetrahydrofolate biosynthesis, GTP => THF (M00126)
  Glycine cleavage system (M00621)
